Pathway: Spliceosome - Papilio polytes (common Mormon)
KEGG pathway ppot03040
Organism: Papilio polytes (common Mormon) (Eukaryotes > Animals > Insects > Lepidoptera)
Derived from the reference map by orthology, which does not show that the pathway is active here.
Class: Genetic Information Processing > Transcription

After transcription, eukaryotic mRNA precursors contain protein-coding exons and noncoding introns. In the following splicing, introns are excised and exons are joined by a macromolecular complex, the spliceosome. The standard spliceosome is made up of five small nuclear ribonucleoproteins (snRNPs), U1, U2, U4, U5, and U6 snRNPs, and several spliceosome-associated proteins (SAPs). Spliceosomes are not a simple stable complex, but a dynamic family of particles that assemble on the mRNA precursor and help fold it into a conformation that allows transesterification to proceed. Various spliceosome forms (e.g. A-, B- and C-complexes) have been identified.

Genes:
- Prp5 (106110716): probable ATP-dependent RNA helicase DDX46 [K12811; EC 5.6.2.7]
- Hel25E (106107214): ATP-dependent RNA helicase WM6 [K12812; EC 5.6.2.7]
- l(2)37Cb (106099692): putative pre-mRNA-splicing factor ATP-dependent RNA helicase DHX16 [K12813; EC 5.6.2.6]
- l(1)G0007 (106100276): pre-mRNA-splicing factor ATP-dependent RNA helicase PRP16 isoform X1 [K12815; EC 5.6.2.6]
- 106106060: pre-mRNA-processing factor 17 [K12816]
- pea (106104935): ATP-dependent RNA helicase DHX8 [K12818; EC 5.6.2.6]
- Slu7 (106103959): pre-mRNA-splicing factor Slu7 [K12819]
- Dhx15 (106107640): putative pre-mRNA-splicing factor ATP-dependent RNA helicase PRP1 [K12820; EC 5.6.2.6]
- SmB (106099526): small nuclear ribonucleoprotein-associated protein B [K11086]
- SmD2 (106106124): probable small nuclear ribonucleoprotein Sm D2 [K11096]
- SmD3 (106108463): small nuclear ribonucleoprotein Sm D3 [K11088]
- SmF (106104640): small nuclear ribonucleoprotein F [K11098]
- SNRPG (106111319): probable small nuclear ribonucleoprotein G [K11099]
- snRNP-U1-70K (106111166): U1 small nuclear ribonucleoprotein 70 kDa-like [K11093]
- snRNP-U1-C (106103733): U1 small nuclear ribonucleoprotein C [K11095]
- Prp40 (106106731): pre-mRNA-processing factor 40 homolog A isoform X1 [K12821]
- 106101706: ATP-dependent RNA helicase dbp2-like isoform X1 [K12823; EC 5.6.2.7]
- 106104548: ATP-dependent RNA helicase p62-like [K12823; EC 5.6.2.7]
- 106104613: ATP-dependent RNA helicase DBP2-like [K12823; EC 5.6.2.7]
- Rm62 (106104651): ATP-dependent RNA helicase p62 [K12823; EC 5.6.2.7]
- 106101251: transcription elongation regulator 1-like [K12824]
- mbm (106109147): keratin, type I cytoskeletal 9 [K13098]
- U2A (106105553): U2 small nuclear ribonucleoprotein A' [K11092]
- snf (106100289): U1 small nuclear ribonucleoprotein A [K11094]
- Sf3a2 (106103374): splicing factor 3A subunit 2 [K12826]
- noi (106106222): splicing factor 3A subunit 3 [K12827]
- Sf3b1 (106109151): splicing factor 3B subunit 1 [K12828]
- Sf3b2 (106101176): splicing factor 3B subunit 2 [K12829]
- Sf3b3 (106104625): splicing factor 3B subunit 3 [K12830]
- Spx (106107555): splicing factor 3B subunit 4 [K12831]
- Sf3b6 (106100480): splicing factor 3B subunit 6 [K12833]
- Phf5a (106108813): PHD finger-like domain-containing protein 5A [K12834]
- 106108945: ATP-dependent RNA helicase DDX42 [K12835; EC 5.6.2.7]
- U2af38 (106106405): splicing factor U2af 38 kDa subunit [K12836]
- U2af50 (106107206): splicing factor U2AF 50 kDa subunit [K12837]
- Spf30 (106100448): survival of motor neuron-related-splicing factor 30 [K12839]
- Spf45 (106100460): splicing factor 45 [K12840]
- scaf6 (106101504): calcium homeostasis endoplasmic reticulum protein isoform X1 [K12841]
- LSm3 (106110906): U6 snRNA-associated Sm-like protein LSm3 [K12622]
- 106107236: U6 snRNA-associated Sm-like protein LSm5 [K12624]
- 106110559: U6 snRNA-associated Sm-like protein LSm6 [K12625]
- LSm7 (106110948): U6 snRNA-associated Sm-like protein LSm7 [K12626]
- 106106276: U6 snRNA-associated Sm-like protein LSm8 [K12627]
- Prp3 (106101220): U4/U6 small nuclear ribonucleoprotein Prp3 [K12843]
- U4-U6-60K (106101234): U4/U6 small nuclear ribonucleoprotein Prp4 [K12662]
- 106109445: peptidyl-prolyl cis-trans isomerase H [K09567; EC 5.2.1.8]
- Prp31 (106109446): U4/U6 small nuclear ribonucleoprotein Prp31 [K12844]
- hoip (106101689): NHP2-like protein 1 [K12845]
- Usp39 (106108085): U4/U6.U5 tri-snRNP-associated protein 2 [K12847]
- 106105387: zinc finger matrin-type protein 2 [K12848]
- Prp38 (106103219): pre-mRNA-splicing factor 38A [K12849]
- 106107758: 116 kDa U5 small nuclear ribonucleoprotein component-like [K12852]
- l(3)72Ab (106103898): putative U5 small nuclear ribonucleoprotein 200 kDa helicase [K12854; EC 5.6.2.6]
- Prp6 (106110721): pre-mRNA-processing factor 6 [K12855]
- Prp8 (106108545): pre-mRNA-processing-splicing factor 8 [K12856]
- 106105243: U5 small nuclear ribonucleoprotein 40 kDa protein [K12857]
- 106111151: probable ATP-dependent RNA helicase DDX23 [K12858; EC 5.6.2.7]
- Dim1 (106101476): thioredoxin-like protein 4A [K12859]
- Prp19 (106103831): pre-mRNA-processing factor 19 [K10599; EC 2.3.2.27]
- Cdc5 (106103499): cell division cycle 5-related protein [K12860]
- BCAS2 (106111545): pre-mRNA-splicing factor SPF27 [K12861]
- Tango4 (106105781): pleiotropic regulator 1 [K12862]
- c12.1 (106099529): protein CWC15 homolog [K12863]
- 106111159: beta-catenin-like protein 1 [K12864]
- Hsc70-4 (106103682): heat shock 70 kDa protein cognate 4 [K03283]
- 106105972: heat shock protein 68-like isoform X1 [K03283]
- Hsc70-2 (106106303): heat shock protein 68 [K03283]
- 106111342: heat shock protein 68-like [K03283]
- 106111344: heat shock protein 68-like [K03283]
- 106111386: heat shock protein 68-like [K03283]
- 106111597: heat shock protein 68-like [K03283]
- PQBP1 (106101133): polyglutamine-binding protein 1 [K12865]
- 106104526: WW domain-binding protein 11 [K12866]
- Bx42 (106108947): puff-specific protein Bx42 isoform X1 [K06063]
- fand (106099713): pre-mRNA-splicing factor SYF1 [K12867]
- 106110934: pre-mRNA-splicing factor Syf2 [K12868]
- crn (106101594): protein crooked neck [K12869]
- 106100221: pre-mRNA-splicing factor ISY1 homolog [K12870]
- Cypl (106106984): peptidyl-prolyl cis-trans isomerase CYP18-2 [K12733; EC 5.2.1.8]
- cyp33 (106111051): peptidyl-prolyl cis-trans isomerase [K09564; EC 5.2.1.8]
- 106103550: coiled-coil domain-containing protein 12 [K12871]
- 106111555: pre-mRNA-splicing factor RBM22 [K12872]
- l(1)10Bb (106107007): protein BUD31 homolog [K12873]
- 106101048: intron-binding protein aquarius isoform X1 [K12874]
- eIF4AIII (106101092): eukaryotic initiation factor 4A-III [K13025; EC 5.6.2.7]
- tsu (106101910): RNA-binding protein 8A [K12876]
- mago (106111061): protein mago nashi [K12877]
- Hpr1 (106104676): uncharacterized protein P25A2.03 [K12878]
- tho2 (106100361): THO complex subunit 2 [K12879]
- tex (106106005): THO complex subunit 3 isoform X1 [K12880]
- Ref1 (106108453): THO complex subunit 4 [K12881]
- Cbp80 (106104877): LOW QUALITY PROTEIN: nuclear cap-binding protein subunit 1 [K12882]
- Cbp20 (106111042): nuclear cap-binding protein subunit 2 [K12883]
- 106104245: heterogeneous nuclear ribonucleoprotein 87F-like isoform X1 [K12741]
- 106104306: heterogeneous nuclear ribonucleoprotein A1, A2/B1 homolog [K12741]
- SF2 (106107614): serine/arginine-rich splicing factor 1A isoform X1 [K12890]
- B52 (106104092): serine-arginine protein 55 isoform X1 [K12893]
- 106106626: serine/arginine-rich splicing factor 7-like isoform X1 [K12896]
- Tra2 (106108855): transformer-2 protein homolog beta-like isoform X1 [K12897]
